Acarbose and validamycin biosynthesis - Paenibacillus tritici
KEGG pathway ptri00525
Organism: Paenibacillus tritici (Prokaryotes > Bacteria > Bacilli > Paenibacillus)
The steps and any description are KEGG's general ones. This genome's genes are matched to them by orthology.
Class: Metabolism > Biosynthesis of other secondary metabolites

[Reactions]
D-Glucose 1-phosphate => dTDP-glucose. dTTP + D-Glucose 1-phosphate <=> Diphosphate + dTDP-glucose (R02328, EC 2.7.7.24). Catalysed by glucose-1-phosphate thymidylyltransferase: KDC22_11700, KDC22_27275, rfbA (KDC22_30140), KDC22_32030.
dTDP-glucose => dTDP-4-oxo-6-deoxy-D-glucose. dTDP-glucose <=> dTDP-4-oxo-6-deoxy-D-glucose + H2O (R06513, EC 4.2.1.46). Catalysed by dTDP-glucose 4,6-dehydratase: KDC22_03470, rfbB (KDC22_26705), rfbB (KDC22_30045).
